CDP-diacylglycerol biosynthesis in Trichophyton soudanense CBS 452.61

Class: Phospholipid metabolism. Proteins placed by automatic annotation (unreviewed entries).

Sub-pathway: CDP-diacylglycerol from sn-glycerol 3-phosphate
Step 3 of 3: phosphatidate cytidylyltransferase (EC 2.7.7.41). Genes: H105_01776 (A0A022Y1T9)
  a 1,2-diacyl-sn-glycero-3-phosphate + CTP + H(+) = a CDP-1,2-diacyl-sn-glycerol + diphosphate [RHEA:16229]

Not placed at a step:
Other members. Genes: H105_01027 (A0A022Y5I9)
